Chlorocyclohexane and chlorobenzene degradation - Salmonella sp. SSDFZ69
KEGG pathway salz00361
Organism: Salmonella sp. SSDFZ69 (Prokaryotes > Bacteria > Enterobacteria > Salmonella)
Projected from a reference pathway through KEGG orthologs, so not all of it need apply to this organism.
Class: Metabolism > Xenobiotics biodegradation and metabolism

[Reactions]
  2,5-Dichloro-carboxymethylenebut-2-en-4-olide => 2,5-Dichloro-4-oxohex-2-enedioate. 2,5-Dichloro-carboxymethylenebut-2-en-4-olide + H2O <=> 2,5-Dichloro-4-oxohex-2-enedioate (R06835, EC 3.1.1.45). Catalysed by carboxymethylenebutenolidase: EOS98_22490.
  Chloroacetic acid => Glycolate. Chloroacetic acid + H2O <=> Glycolate + Hydrochloric acid (R05287, EC 3.8.1.3). Catalysed by haloacetate dehalogenase: EOS98_17450.
  cis-2-Chloro-4-carboxymethylenebut-2-en-1,4-olide => 2-Chloromaleylacetate. cis-2-Chloro-4-carboxymethylenebut-2-en-1,4-olide + H2O <=> 2-Chloromaleylacetate (R05511, EC 3.1.1.45). Catalysed by carboxymethylenebutenolidase: EOS98_22490.
  trans-4-Carboxymethylenebut-2-en-4-olide => 2-Maleylacetate. trans-4-Carboxymethylenebut-2-en-4-olide + H2O <=> 2-Maleylacetate (R06838, EC 3.1.1.45). Catalysed by carboxymethylenebutenolidase: EOS98_22490.
  cis-4-Carboxymethylenebut-2-en-4-olide => 2-Maleylacetate. cis-4-Carboxymethylenebut-2-en-4-olide + H2O <=> 2-Maleylacetate (R03893, EC 3.1.1.45). Catalysed by carboxymethylenebutenolidase: EOS98_22490.
  Protoanemonin => cis-Acetylacrylate. Protoanemonin + H2O <=> cis-Acetylacrylate (R05510, EC 3.1.1.45). Catalysed by carboxymethylenebutenolidase: EOS98_22490.
  2,3,5-Trichlorodienelactone => 2,3,5-Trichloromaleylacetate. 2,3,5-Trichlorodienelactone + H2O <=> 2,3,5-Trichloromaleylacetate (R09136, EC 3.1.1.45). Catalysed by carboxymethylenebutenolidase: EOS98_22490.
